AMP biosynthesis via de novo pathway in Clostridium isatidis

Class: Purine metabolism. Proteins placed by automatic annotation (unreviewed entries).

Sub-pathway: AMP from IMP
Step 1 of 2: adenylosuccinate synthase (EC 6.3.4.4). Genes: purA (BEN51_05195, A0A343JBH7)
  IMP + L-aspartate + GTP = N(6)-(1,2-dicarboxyethyl)-AMP + GDP + phosphate + 2 H(+) [RHEA:15753]
Step 2 of 2: adenylosuccinate lyase (EC 4.3.2.2). Genes: BEN51_05190 (A0A343JBH6)
  N(6)-(1,2-dicarboxyethyl)-AMP = fumarate + AMP [RHEA:16853]
  (2S)-2-[5-amino-1-(5-phospho-beta-D-ribosyl)imidazole-4-carboxamido]succinate = 5-amino-1-(5-phospho-beta-D-ribosyl)imidazole-4-carboxamide + fumarate [RHEA:23920]
